# Glioma - Phodopus roborovskii (desert hamster)
KEGG pathway prob05214
Organism: Phodopus roborovskii (desert hamster) (Eukaryotes > Animals > Mammals > Rodents)
The steps and any description are KEGG's general ones. This genome's genes are matched to them by orthology.
Class: Human Diseases > Cancer: specific types

Interactions and regulation (reference wiring, genes placed by orthology):
  Key: -> activation, -| inhibition, => induced expression, =| repressed expression, --- binding, -+- dissociation, ..> indirect effect, -/- lost interaction, ... state change.
  Egf -> Egfr
  Egfr -> Plcg1/Plcg2; Shc1 group (Shc1, Shc2, Shc3, Shc4) (phosphorylation)
  Egfr -> Pik3cd group (Pik3cd, Pik3ca, Pik3cb, Pik3r2, Pik3r1, Pik3r3)
  Plcg1/Plcg2 -> D-myo-Inositol 1,4,5-trisphosphate; Diacylglycerol
  Diacylglycerol -> Prkca/Prkcb/Prkcg
  Prkca/Prkcb/Prkcg -> Hras/Kras/Nras (indirect effect)
  Hras/Kras/Nras -> Braf/Raf1; Pik3cd group
  Pik3cd group -> Phosphatidylinositol-3,4,5-trisphosphate
  Phosphatidylinositol-3,4,5-trisphosphate -> Akt3/Akt1/Akt2
  Akt3/Akt1/Akt2 -> Mtor (phosphorylation)
  Braf/Raf1 -> Map2k1/Map2k2 (phosphorylation)
  Map2k1/Map2k2 -> Mapk1/Mapk3/127216731 [ERK] (phosphorylation)
  Shc1 group -> Grb2
  Grb2 -> Sos1/Sos2
  Sos1/Sos2 -> Hras/Kras/Nras
  Tgfa -> Egfr
  Pdgfa/Pdgfb -> Pdgfra/Pdgfrb
  Pdgfra/Pdgfrb -> Plcg1/Plcg2; Shc1 group (phosphorylation)
  Pdgfra/Pdgfrb -> Pik3cd group
  Igf1 -> Igf1r
  Igf1r -> Plcg1/Plcg2; Shc1 group (phosphorylation)
  Igf1r -> Pik3cd group
  Calcium cation -> Calml6 group (Calml6, Calm2, Calml5, Calm1, Calml4, Calm3, 127223580 [CALM], 127229809 [CALM]); Prkca/Prkcb/Prkcg
  Calml6 group -> Camk1g group (Camk1g, Camk1d, Camk1, Camk2g, Camk2d, Camk2b, Camk2a, Camk4)
  Camk1g group -> Hras/Kras/Nras (indirect effect)
  Mdm2 -| Tp53/127231704 [TP53]
  Tp53/127231704 [TP53] => Cdkn1a
  Cdkn1a -| the complex of Ccnd1 + Cdk4/Cdk6
  the complex of Ccnd1 + Cdk4/Cdk6 phosphorylates Rb1
  Rb1 -+- E2f1/E2f2/E2f3
  Pten -/- Phosphatidylinositol-3,4,5-trisphosphate
  D-myo-Inositol 1,4,5-trisphosphate -> Plcg1/Plcg2
  Tp53/127231704 [TP53] -/- Cdkn1a; Gadd45b/Gadd45g/Gadd45a; Bax; Bak1; Ddb2; Polk
  the complex of Ccnd1 + Cdk4/Cdk6 phosphorylates Rb1

Genes:
  Pik3cd (127213428): phosphatidylinositol 4,5-bisphosphate 3-kinase catalytic subunit delta isoform [K00922; EC 2.7.1.153]
  Pik3ca (127223328): phosphatidylinositol 4,5-bisphosphate 3-kinase catalytic subunit alpha isoform isoform X1 [K00922; EC 2.7.1.153]
  Pik3cb (127238024): phosphatidylinositol 4,5-bisphosphate 3-kinase catalytic subunit beta isoform [K00922; EC 2.7.1.153]
  Pten (127233551): phosphatidylinositol 3,4,5-trisphosphate 3-phosphatase and dual-specificity protein phosphatase PTEN [K01110; EC 3.1.3.16, 3.1.3.48, 3.1.3.67]
  Plcg1 (127224331): 1-phosphatidylinositol 4,5-bisphosphate phosphodiesterase gamma-1 [K01116; EC 3.1.4.11]
  Cdk4 (127215685): cyclin-dependent kinase 4 [K02089; EC 2.7.11.22]
  Cdk6 (127216477): cyclin-dependent kinase 6 [K02091; EC 2.7.11.22]
  Bax (127213848): apoptosis regulator BAX isoform X1 [K02159]
  Calml6 (127213474): calmodulin-like protein 6 [K02183]
  Calm2 (127214928): calmodulin-2 [K02183]
  127223580: calmodulin [K02183]
  127229809: calmodulin [K02183]
  Calml5 (127229810): calmodulin-like protein 5 [K02183]
  Calm1 (127231063): calmodulin-1 [K02183]
  Calml4 (127231862): calmodulin-like protein 4 [K02183]
  Calm3 (127238587): calmodulin-3 [K02183]
  Pik3r2 (127217216): phosphatidylinositol 3-kinase regulatory subunit beta [K02649]
  Pik3r1 (127220972): phosphatidylinositol 3-kinase regulatory subunit alpha [K02649]
  Pik3r3 (127225197): phosphatidylinositol 3-kinase regulatory subunit gamma isoform X1 [K02649]
  Prkca (127218483): protein kinase C alpha type isoform X1 [K02677; EC 2.7.11.13]
  Hras (127228530): GTPase HRas [K02833]
  Sos1 (127217013): son of sevenless homolog 1 [K03099]
  Sos2 (127230645): son of sevenless homolog 2 isoform X1 [K03099]
  Polk (127221096): DNA polymerase kappa isoform X1 [K03511; EC 2.7.7.7]
  Egf (127223042): pro-epidermal growth factor [K04357]
  Pdgfa (127237325): platelet-derived growth factor subunit A isoform X1 [K04359]
  Egfr (127233970): epidermal growth factor receptor isoform X1 [K04361; EC 2.7.10.1]
  Pdgfra (127232306): platelet-derived growth factor receptor alpha isoform X1 [K04363; EC 2.7.10.1]
  Grb2 (127219174): growth factor receptor-bound protein 2 [K04364]
  Braf (127214235): serine/threonine-protein kinase B-raf [K04365; EC 2.7.11.1]
  Raf1 (127236205): RAF proto-oncogene serine/threonine-protein kinase isoform X1 [K04366; EC 2.7.11.1]
  Map2k1 (127231875): dual specificity mitogen-activated protein kinase kinase 1 isoform X1 [K04368; EC 2.7.12.2]
  Map2k2 (127216563): dual specificity mitogen-activated protein kinase kinase 2 [K04369; EC 2.7.12.2]
  127216731: mitogen-activated protein kinase 1 [K04371; EC 2.7.11.24]
  Mapk1 (127226948): mitogen-activated protein kinase 1 [K04371; EC 2.7.11.24]
  Mapk3 (127228340): mitogen-activated protein kinase 3 isoform X1 [K04371; EC 2.7.11.24]
  Gadd45b (127216577): growth arrest and DNA damage-inducible protein GADD45 beta [K04402]
  Gadd45g (127229237): growth arrest and DNA damage-inducible protein GADD45 gamma [K04402]
  Gadd45a (127235581): growth arrest and DNA damage-inducible protein GADD45 alpha [K04402]
  Tp53 (127219059): cellular tumor antigen p53 isoform X1 [K04451]
  127231704: cellular tumor antigen p53-like [K04451]
  Akt3 (127223664): RAC-gamma serine/threonine-protein kinase isoform X1 [K04456; EC 2.7.11.1]
  Akt1 (127231187): RAC-alpha serine/threonine-protein kinase [K04456; EC 2.7.11.1]
  Akt2 (127239025): RAC-beta serine/threonine-protein kinase [K04456; EC 2.7.11.1]
  Ccnd1 (127228599): G1/S-specific cyclin-D1 [K04503]
  Camk2g (127214148): calcium/calmodulin-dependent protein kinase type II subunit gamma isoform X1 [K04515; EC 2.7.11.17]
  Camk2d (127223054): calcium/calmodulin-dependent protein kinase type II subunit delta isoform X1 [K04515; EC 2.7.11.17]
  Camk2b (127233865): calcium/calmodulin-dependent protein kinase type II subunit beta isoform X1 [K04515; EC 2.7.11.17]
  Camk2a (127234052): calcium/calmodulin-dependent protein kinase type II subunit alpha isoform X1 [K04515; EC 2.7.11.17]
  Igf1r (127238044): insulin-like growth factor 1 receptor [K05087; EC 2.7.10.1]
  Pdgfrb (127234263): platelet-derived growth factor receptor beta isoform X1 [K05089; EC 2.7.10.1]
  Igf1 (127237898): insulin-like growth factor 1 [K05459]
  Plcg2 (127234658): 1-phosphatidylinositol 4,5-bisphosphate phosphodiesterase gamma-2 [K05859; EC 3.1.4.11]
  Camk4 (127235144): calcium/calmodulin-dependent protein kinase type IV isoform X1 [K05869; EC 2.7.11.17]
  Shc1 (127233113): SHC-transforming protein 1 isoform X1 [K06279]
  Rb1 (127230188): retinoblastoma-associated protein isoform X1 [K06618]
  E2f3 (127229376): transcription factor E2F3 isoform X1 [K06620]
  Cdkn1a (127224199): cyclin-dependent kinase inhibitor 1 [K06625]
  Mdm2 (127215724): E3 ubiquitin-protein ligase Mdm2 [K06643; EC 2.3.2.27]
  Mtor (127213510): serine/threonine-protein kinase mTOR [K07203; EC 2.7.11.1]
  Kras (127213087): GTPase KRas isoform X1 [K07827]
  Nras (127233129): GTPase NRas [K07828]
  Tgfa (127214725): LOW QUALITY PROTEIN: protransforming growth factor alpha [K08774]
  Camk1g (127223968): calcium/calmodulin-dependent protein kinase type 1G isoform X1 [K08794; EC 2.7.11.17]
  Camk1d (127229844): calcium/calmodulin-dependent protein kinase type 1D isoform X1 [K08794; EC 2.7.11.17]
  Camk1 (127236120): calcium/calmodulin-dependent protein kinase type 1 [K08794; EC 2.7.11.17]
  E2f2 (127213278): transcription factor E2F2 isoform X1 [K09389]
  Ddb2 (127222248): DNA damage-binding protein 2 [K10140]
  Bak1 (127224244): bcl-2 homologous antagonist/killer isoform X1 [K14021]
  Pdgfb (127225799): platelet-derived growth factor subunit B isoform X1 [K17386]
  Shc2 (127216670): SHC-transforming protein 2 [K17447]
  Shc3 (127229241): SHC-transforming protein 3 [K17448]
  Shc4 (127221520): SHC-transforming protein 4 [K17449]
  E2f1 (127228116): transcription factor E2F1 [K17454]
  Prkcb (127228289): protein kinase C beta type [K19662; EC 2.7.11.13]
  Prkcg (127238613): protein kinase C gamma type [K19663; EC 2.7.11.13]
